Galactose metabolism in Streptomyces lavendulae subsp. lavendulae

Class: Carbohydrate metabolism. Proteins placed by automatic annotation (unreviewed entries).

Member: UDP-glucose--hexose-1-phosphate uridylyltransferase (EC 2.7.7.12). Genes: galT (SLAV_02525, A0A2K8P6Q8)
  alpha-D-galactose 1-phosphate + UDP-alpha-D-glucose = alpha-D-glucose 1-phosphate + UDP-alpha-D-galactose [RHEA:13989]
Member: UDP-glucose 4-epimerase (EC 5.1.3.2). Genes: galE3 (SLAV_22380, A0A2K8PHT1), galE4 (SLAV_24600, A0A2K8PKV4), galE5 (SLAV_34700, A0A2K8PRM0)
  UDP-alpha-D-glucose = UDP-alpha-D-galactose [RHEA:22168]
